Pathway: Cornified envelope formation - Prevotella melaninogenica
KEGG pathway pmz04382
Organism: Prevotella melaninogenica (Prokaryotes > Bacteria > Bacteroidota > Prevotella)
Derived from the reference map by orthology, which does not show that the pathway is active here.
Class: Organismal Systems > Development and regeneration

## Genes
  HMPREF0659_A5597: putative 8-amino-7-oxononanoate synthase [K00654; EC 2.3.1.50]
  HMPREF0659_A6065: peptidase C1-like family [K01372; EC 3.4.22.40]
  hutH (HMPREF0659_A6721): histidine ammonia-lyase [K01745; EC 4.3.1.3]
